Target: Hs2st1
Organism: Mus musculus (translated from human by orthology)
Identifier: Q8R3H7
Protein name: Heparan sulfate 2-O-sulfotransferase 1

Regulation collected from pathway and interaction resources:
Myc (Myc proto-oncogene protein) activates Hs2st1 [SPIKE; PMID 17093053]
Ar (Androgen receptor) regulates transcription of Hs2st1 [HTRIdb; PMID 20610535]
Trim28 (Transcription intermediary factor 1-beta) regulates transcription of Hs2st1 [PAZAR; PMID 17542650]